Coenzyme F420 biosynthesis in Caenibius tardaugens NBRC 16725

Class: Cofactor biosynthesis. Proteins placed by automatic annotation (unreviewed entries).

Member: 3-phospho-D-glycerate guanylyltransferase (EC 2.7.7.106). Genes: fbiD (NT2_02_05880, U2ZT04)
  (2R)-3-phosphoglycerate + GTP + H(+) = 3-[(R)-glyceryl]-diphospho-5'-guanosine + diphosphate [RHEA:63440]
